A KEGG organism pathway
Organism: Corynebacterium pseudodiphtheriticum (Prokaryotes > Bacteria > Actinomycetota > Corynebacterium)
Genes are placed on KEGG's reference pathway by orthology. The organism may not use every step.
Only part of this genome's gene assignments is listed here.

Reactions
- Propanoyl-CoA <=> Propenoyl-CoA. Propanoyl-CoA + Oxygen <=> Propenoyl-CoA + Hydrogen peroxide (R12356, EC 1.3.3.6). Catalysed by acyl-CoA oxidase: L9H27_01135.
- Propenoyl-CoA <=> 3-Hydroxypropionyl-CoA. 3-Hydroxypropionyl-CoA <=> Propenoyl-CoA + H2O (R03045, EC 4.2.1.17). Catalysed by enoyl-CoA hydratase: L9H27_07615.
- beta-Alanine => Pantothenate. ATP + (R)-Pantoate + beta-Alanine <=> AMP + Diphosphate + Pantothenate (R02473, EC 6.3.2.1). Catalysed by pantoate--beta-alanine ligase: L9H27_01740, panC (L9H27_02655).
- L-Aspartate => beta-Alanine. L-Aspartate <=> beta-Alanine + CO2 (R00489, EC 4.1.1.11). Catalysed by aspartate 1-decarboxylase: L9H27_00445.

Name of this pathway: beta-Alanine metabolism - Corynebacterium pseudodiphtheriticum
KEGG pathway cpsp00410
Class: Metabolism > Metabolism of other amino acids
